498199.7 (emmamglass/ProbioticsAndWomensHealth): Sesquiterpenoid and triterpenoid biosynthesis
Organism: Dietzia cercidiphylli
5 reactions and 1 gene.
The model file names no subsystems; reactions are grouped by the subsystem or pathway that their identifiers have in BiGG, VMH, KEGG or MetaCyc, so a group may be only a fragment of its pathway.
Gene identifiers with a prefix, such as sky:D0C37_09630, appear to be sequence matches in KEGG and can belong to other species.

reaction | equation | compartment | EC | gene rule | PMID
rxn15821_c: (+)-Epi-Isozizaene,Nadph:Oxygen Oxidoreductase (5S-Hydroxylating) | epi-Isozizaene + NADPH + O2 + H+ ⇌ (5S)-Albaflavenol + H2O + NADP | cytosol | 1.14.13.106 | sky:D0C37_09630 | -
rxn15822_c: (5S)-Albaflavenol,Nadph:Oxygen 5-Oxidoreductase | NADPH + O2 + H+ + (5S)-Albaflavenol ⇌ Albaflavenone + 2 H2O + NADP | cytosol | 1.14.13.106 | sky:D0C37_09630 | -
rxn15824_c: (5R)-Albaflavenol,Nadph:Oxygen 5-Oxidoreductase | NADPH + O2 + H+ + (5R)-Albaflavenol ⇌ 2 H2O + NADP + Albaflavenone | cytosol | 1.14.13.106 | sky:D0C37_09630 | -
rxn15823_c: (+)-Epi-Isozizaene,Nadph:Oxygen Oxidoreductase (5R-Hydroxylating) | NADPH + O2 + H+ + epi-Isozizaene ⇌ (5R)-Albaflavenol + H2O + NADP | cytosol | 1.14.13.106 | sky:D0C37_09630 | -
rxn14215_c: (2E,6E)-Farnesyl-Diphosphate Diphosphate-Lyase [(E)-Beta-Farnesene-Forming] | Farnesyldiphosphate → beta-Farnesene + PPi + H+ | cytosol | 4.2.3.47 | sky:D0C37_09630 | -